# Glycolysis / Gluconeogenesis - Chlamydia serpentis
KEGG pathway csee00010
Organism: Chlamydia serpentis (Prokaryotes > Bacteria > Chlamydiota > Chlamydia)
Derived from the reference map by orthology, which does not show that the pathway is active here.
Class: Metabolism > Carbohydrate metabolism

Glycolysis, core module involving three-carbon compounds (module M00002, complete in this genome)
(1) Glycerone phosphate <=> D-Glyceraldehyde 3-phosphate. D-Glyceraldehyde 3-phosphate <=> Glycerone phosphate (R01015, EC 5.3.1.1). Catalysed by triosephosphate isomerase (TIM): pgk_tpi (C10C_1036).
(2) D-Glyceraldehyde 3-phosphate <=> 3-Phospho-D-glyceroyl phosphate. D-Glyceraldehyde 3-phosphate + Orthophosphate + NAD+ <=> 3-Phospho-D-glyceroyl phosphate + NADH + H+ (R01061, EC 1.2.1.12). Catalysed by glyceraldehyde 3-phosphate dehydrogenase (phosphorylating): gap1 (C10C_0588).
(3) 3-Phospho-D-glyceroyl phosphate <=> 3-Phospho-D-glycerate. ATP + 3-Phospho-D-glycerate <=> ADP + 3-Phospho-D-glyceroyl phosphate (R01512, EC 2.7.2.3). Catalysed by phosphoglycerate kinase: pgk (C10C_0646).
(4) 3-Phospho-D-glycerate <=> 2-Phospho-D-glycerate. 2-Phospho-D-glycerate <=> 3-Phospho-D-glycerate (R01518, EC 5.4.2.11). Catalysed by 2,3-bisphosphoglycerate-dependent phosphoglycerate mutase: gpmA (C10C_0833).
(5) 2-Phospho-D-glycerate <=> Phosphoenolpyruvate. 2-Phospho-D-glycerate <=> Phosphoenolpyruvate + H2O (R00658, EC 4.2.1.11). Catalysed by enolase 1/2/3: eno (C10C_0769).
(6) Phosphoenolpyruvate => Pyruvate. ATP + Pyruvate <=> ADP + Phosphoenolpyruvate (R00200, EC 2.7.1.40). Catalysed by pyruvate kinase: pyk (C10C_0077).

Pyruvate oxidation, pyruvate => acetyl-CoA (module M00307, complete in this genome)
(1) Pyruvate + Thiamin diphosphate => 2-(alpha-Hydroxyethyl)thiamine diphosphate. Pyruvate + Thiamin diphosphate <=> 2-(alpha-Hydroxyethyl)thiamine diphosphate + CO2 (R00014, EC 1.2.4.1). Catalysed by pyruvate dehydrogenase E1 component subunit alpha: acoA (C10C_0274); pyruvate dehydrogenase E1 component subunit beta: bfmBAB_2 (C10C_0275).
(2) 2-(alpha-Hydroxyethyl)thiamine diphosphate + Enzyme N6-(lipoyl)lysine <=> [Dihydrolipoyllysine-residue acetyltransferase] S-acetyldihydrolipoyllysine + Thiamin diphosphate (R03270, EC 1.2.4.1). Catalysed by pyruvate dehydrogenase E1 component subunit alpha: acoA; pyruvate dehydrogenase E1 component subunit beta: bfmBAB_2.
(3) [Dihydrolipoyllysine-residue acetyltransferase] S-acetyldihydrolipoyllysine <=> Acetyl-CoA + Enzyme N6-(dihydrolipoyl)lysine. Acetyl-CoA + Enzyme N6-(dihydrolipoyl)lysine <=> CoA + [Dihydrolipoyllysine-residue acetyltransferase] S-acetyldihydrolipoyllysine (R02569, EC 2.3.1.12). Catalysed by pyruvate dehydrogenase E2 component (dihydrolipoyllysine-residue acetyltransferase): pdhC_1 (C10C_0276).
Alternative to steps 1-3: Pyruvate => Acetyl-CoA. Pyruvate + CoA + NAD+ <=> Acetyl-CoA + CO2 + NADH + H+ (R00209, EC 1.2.1.104). Catalysed by pyruvate dehydrogenase E1 component subunit alpha: acoA; pyruvate dehydrogenase E1 component subunit beta: bfmBAB_2; dihydrolipoyl dehydrogenase: pdhD (C10C_0803); pyruvate dehydrogenase E2 component (dihydrolipoyllysine-residue acetyltransferase): pdhC_1.
(4) Enzyme N6-(dihydrolipoyl)lysine <=> Enzyme N6-(lipoyl)lysine. Enzyme N6-(dihydrolipoyl)lysine + NAD+ <=> Enzyme N6-(lipoyl)lysine + NADH + H+ (R07618, EC 1.8.1.4). Catalysed by dihydrolipoyl dehydrogenase: pdhD.

Glycolysis (Embden-Meyerhof pathway), glucose => pyruvate (module M00001, partly present)
(1) alpha-D-Glucose => alpha-D-Glucose 6-phosphate. Reaction R01786 or R02189 or R09085. No gene is listed for this step.
(2) alpha-D-Glucose 6-phosphate <=> D-Fructose 6-phosphate (R13199, EC 5.3.1.9). Catalysed by glucose-6-phosphate isomerase: pgi (C10C_0998).
(3) D-Fructose 6-phosphate => D-Fructose 1,6-bisphosphate. ATP + D-Fructose 6-phosphate <=> ADP + D-Fructose 1,6-bisphosphate (R00756, EC 2.7.1.11). Catalysed by 6-phosphofructokinase 1: pfkA_2 (C10C_0181).
(4) D-Fructose 1,6-bisphosphate <=> Glycerone phosphate + D-Glyceraldehyde 3-phosphate (R01068, EC 4.1.2.13). Catalysed by fructose-bisphosphate aldolase, class I: fbaB (C10C_0252).
(5) Glycerone phosphate <=> D-Glyceraldehyde 3-phosphate. Reaction R01015 (pgk_tpi), as in step 1 of module M00002.
(6) D-Glyceraldehyde 3-phosphate <=> 3-Phospho-D-glyceroyl phosphate. Reaction R01061 (gap1), as in step 2 of module M00002.
(7) 3-Phospho-D-glyceroyl phosphate <=> 3-Phospho-D-glycerate. Reaction R01512 (pgk), as in step 3 of module M00002.
(8) 3-Phospho-D-glycerate <=> 2-Phospho-D-glycerate. Reaction R01518 (gpmA), as in step 4 of module M00002.
(9) 2-Phospho-D-glycerate <=> Phosphoenolpyruvate. Reaction R00658 (eno), as in step 5 of module M00002.
(10) Phosphoenolpyruvate => Pyruvate. Reaction R00200 (pyk), as in step 6 of module M00002.

Gluconeogenesis, oxaloacetate => fructose-6P (module M00003, partly present)
(1) Oxaloacetate => Phosphoenolpyruvate. GTP + Oxaloacetate <=> GDP + Phosphoenolpyruvate + CO2 (R00431, EC 4.1.1.32). Catalysed by phosphoenolpyruvate carboxykinase (GTP): pckG (C10C_0821). Alternatively: ITP + Oxaloacetate <=> IDP + Phosphoenolpyruvate + CO2 (R00726, EC 4.1.1.32). Catalysed by phosphoenolpyruvate carboxykinase (GTP): pckG.
(2) Phosphoenolpyruvate <=> 2-Phospho-D-glycerate. Reaction R00658 (eno), as in step 5 of module M00002.
(3) 2-Phospho-D-glycerate <=> 3-Phospho-D-glycerate. Reaction R01518 (gpmA), as in step 4 of module M00002.
(4) 3-Phospho-D-glycerate <=> 3-Phospho-D-glyceroyl phosphate. Reaction R01512 (pgk), as in step 3 of module M00002.
(5) 3-Phospho-D-glyceroyl phosphate <=> D-Glyceraldehyde 3-phosphate. Reaction R01061 (gap1), as in step 2 of module M00002.
(6) D-Glyceraldehyde 3-phosphate <=> Glycerone phosphate. Reaction R01015 (pgk_tpi), as in step 1 of module M00002.
(7) Glycerone phosphate + D-Glyceraldehyde 3-phosphate <=> D-Fructose 1,6-bisphosphate. Reaction R01068 (fbaB), as in step 4 of module M00001.
(8) D-Fructose 1,6-bisphosphate => D-Fructose 6-phosphate. Reaction R00762. No gene is listed for this step.

Further reactions
alpha-D-Glucose 6-phosphate <=> beta-D-Glucose 6-phosphate (R02739, EC 5.3.1.9). Catalysed by glucose-6-phosphate isomerase: pgi.
alpha-D-Glucose 6-phosphate <=> beta-D-Fructose 6-phosphate (R02740, EC 5.3.1.9). Catalysed by glucose-6-phosphate isomerase: pgi.
D-Fructose 6-phosphate <=> D-Fructose 1,6-bisphosphate. Diphosphate + D-Fructose 6-phosphate <=> Orthophosphate + D-Fructose 1,6-bisphosphate (R00764, EC 2.7.1.90). Catalysed by diphosphate-dependent phosphofructokinase: pfkA_1 (C10C_0136).

Modules complete in this genome
Glycolysis, core module involving three-carbon compounds (M00002)
Pyruvate oxidation, pyruvate => acetyl-CoA (M00307)
